Amino Acid Metabolism in Marinilactibacillus psychrotolerans DSM 19582
Subsystem of EMBL GEMs Marinilactibacillus psychrotolerans DSM 19582, a genome-scale metabolic model of Marinilactibacillus psychrotolerans DSM 19582. It holds 3 reactions and 3 genes.
The model file names no subsystems; reactions are grouped by the subsystem or pathway that their identifiers have in BiGG, VMH, KEGG or MetaCyc, so a group may be only a fragment of its pathway.

reaction | equation | compartment | EC | gene rule | PMID
ALAD_L: L-alanine dehydrogenase | L-Alanine + H2O + NAD+ => H+ + NADH + Ammonium + Pyruvate | cytosol | 1.4.1.1 | MPS01_RS10280 | -
PLPS: Pyridoxal-5-phosphate synthase | Glyceraldehyde 3-phosphate + L-Glutamine + Alpha-D-Ribose 5-phosphate => L-Glutamate + H+ + 3 H2O + Phosphate + Pyridoxal 5'-phosphate | cytosol | - | - | -
ORNTAC: Ornithine transacetylase | N2-Acetyl-L-ornithine + L-Glutamate <=> N-Acetyl-L-glutamate + Ornithine | cytosol | 2.3.1.35 | MPS01_RS04660 or argJ | -

Genes: MPS01_RS10280, MPS01_RS04660, argJ